Porphyrin and chlorophyll metabolism in Ogataea polymorpha
Subsystem of GAPFILLING (hanpo-GEM), a genome-scale metabolic model of Ogataea polymorpha. It holds 12 reactions and 13 genes.

reaction | equation | compartment | EC | gene rule | PMID
5-aminolevulinate synthase | H+ + L-glycine + succinyl-CoA -> 5-aminolevulinate + CO2 + CoA | mitochondrion | 2.3.1.37 | Hanpo2_17147 | -
glutamyl-tRNA synthetase | ATP + L-glutamate + tRNA(Glu) -> AMP + diphosphate + Glu-tRNA(Glu) | cytoplasm | 6.1.1.17 | Hanpo2_83178 or Hanpo2_89468 | -
glutamyl-tRNA synthetase | ATP + L-glutamate + tRNA(Glu) -> AMP + diphosphate + Glu-tRNA(Glu) | mitochondrion | 6.1.1.17 | Hanpo2_15545 | -
porphobilinogen synthase | 2 5-aminolevulinate -> H+ + 2 H2O + porphobilinogen | cytoplasm | 4.2.1.24 | Hanpo2_88236 | -
hydroxymethylbilane synthase | H2O + 4 porphobilinogen -> 4 ammonium + preuroporphyrinogen | cytoplasm | 2.5.1.61 | Hanpo2_15549 | -
uroporphyrinogen-III synthase | preuroporphyrinogen -> H2O + uroporphyrinogen III | cytoplasm | 4.2.1.75 | Hanpo2_103670 | -
uroporphyrinogen decarboxylase (uroporphyrinogen III) | 4 H+ + uroporphyrinogen III -> 4 CO2 + coproporphyrinogen III | cytoplasm | 4.1.1.37 | Hanpo2_94825 | -
coproporphyrinogen oxidase (O2 required) | coproporphyrinogen III + 2 H+ + oxygen -> 2 CO2 + 2 H2O + protoporphyrinogen | cytoplasm | 1.3.3.3 | Hanpo2_15747 | -
uroporphyrinogen methyltransferase | 2 S-adenosyl-L-methionine + uroporphyrinogen III -> H+ + precorrin-2 + 2 S-adenosyl-L-homocysteine | cytoplasm | 2.1.1.107 | Hanpo2_15927 | -
protoporphyrinogen oxidase | 3 oxygen + 2 protoporphyrinogen -> 6 H2O + 2 protoporphyrin | mitochondrion | 1.3.3.4 | YER014W | -
ferrochelatase | iron(2+) + protoporphyrin -> ferroheme b + 2 H+ | mitochondrion | 4.99.1.1 | Hanpo2_16184 | -
Heme O synthase | farnesyl diphosphate + ferroheme b + H2O -> diphosphate + heme o | mitochondrion | 2.5.1.- | Hanpo2_15831 | -